Organism: Triticum turgidum
Source: MapMan bin assignment (PLAZA 5.0)

Genes assigned to this bin (4):
TRITD5Av1G235650, TRITD5Bv1G235070, TRITD5Av1G233930, TRITD5Bv1G233600

MapMan bin: Cell cycle organisation > mitosis and meiosis > chromosome segregation > kinetochore proteins > NDC80 outer kinetochore complex > component NDC80
Identifier: 13.3.2.3.2.1
Parent bin: Cell cycle organisation > mitosis and meiosis > chromosome segregation > kinetochore proteins > NDC80 outer kinetochore complex
